One subsystem of AGORA2 Streptococcus pasteurianus ATCC 43144, a genome-scale metabolic model of Streptococcus pasteurianus ATCC 43144, version 2.01: 455 reactions and 110 genes.

reaction | equation | compartment | EC | gene rule | PMID
Demand for ATP, Cytosolic | ATP + H2O → ADP + H+ + phosphate | cytosol | - | - | -
DNA replication | → DNA replication | cytosol | - | SGPB_RS08210 and SGPB_RS00015 and SGPB_RS08395 and SGPB_RS05185 and SGPB_RS05465 and (SGPB_RS06445 or SGPB_RS08880) and SGPB_RS06735 and SGPB_RS04460 and SGPB_RS00010 and SGPB_RS04530 and unknown gene and SGPB_RS08005 and SGPB_RS03000 and SGPB_RS03500 and SGPB_RS07425 and unknown gene and SGPB_RS02195 and SGPB_RS04465 and unknown gene and SGPB_RS08215 and SGPB_RS02820 and SGPB_RS07085 and SGPB_RS03445 | -
Protein biosynthesis | → Protein biosynthesis | cytosol | - | SGPB_RS05240 and SGPB_RS01275 and SGPB_RS00420 and SGPB_RS01205 and SGPB_RS06625 and SGPB_RS01240 and SGPB_RS08705 and SGPB_RS03065 and SGPB_RS00580 and SGPB_RS09965 and SGPB_RS09295 and SGPB_RS06620 and SGPB_RS03585 and SGPB_RS01480 and SGPB_RS00345 and SGPB_RS00400 and SGPB_RS00070 and unknown gene and SGPB_RS01270 and SGPB_RS07105 and SGPB_RS00415 and SGPB_RS00455 and SGPB_RS00360 and SGPB_RS08700 and SGPB_RS09815 and SGPB_RS01995 and SGPB_RS00370 and SGPB_RS10440 and SGPB_RS00335 and SGPB_RS06540 and SGPB_RS00460 and SGPB_RS00470 and SGPB_RS06370 and SGPB_RS01990 and SGPB_RS06745 and SGPB_RS02700 and SGPB_RS01730 and SGPB_RS07510 and SGPB_RS00395 and SGPB_RS00365 and SGPB_RS00425 and SGPB_RS00430 and SGPB_RS10005 and unknown gene and SGPB_RS09545 and SGPB_RS07910 and (SGPB_RS10770 or SGPB_RS10015 or SGPB_RS10455) and SGPB_RS00435 and SGPB_RS00340 and SGPB_RS10010 and SGPB_RS07295 and SGPB_RS08875 and SGPB_RS00350 and SGPB_RS09290 and SGPB_RS03365 and SGPB_RS02400 and (SGPB_RS00405 or SGPB_RS09195) and SGPB_RS10110 and SGPB_RS08885 and SGPB_RS00390 and SGPB_RS06020 and SGPB_RS06025 and SGPB_RS00410 and SGPB_RS10255 and SGPB_RS00825 and SGPB_RS07145 and SGPB_RS03575 and SGPB_RS07765 and SGPB_RS00385 and SGPB_RS00375 and SGPB_RS10125 and SGPB_RS06530 and SGPB_RS02200 and SGPB_RS09995 and SGPB_RS00380 and SGPB_RS09510 and SGPB_RS00355 | -
RNA transcription | → RNA transcription | cytosol | - | SGPB_RS06265 and unknown gene and SGPB_RS00465 and SGPB_RS01855 and SGPB_RS00590 and SGPB_RS00595 and SGPB_RS07440 and SGPB_RS06345 and SGPB_RS07445 and SGPB_RS06730 and SGPB_RS09525 and unknown gene and SGPB_RS07430 | -
Boundary reactions, cytosol, leaves the system: 4-Hydroxy-benzyl alcohol; 5-deoxyribose; Hydroquinone; Biotin; KDO(2)-lipid IV(A) with laurate; teichuronic acid (GlcA + GalNac, 45 repeating unit).
Boundary reactions, cytosol, both ways: 4,5-dihydroxy-2,3-pentanedione; Produced biomass; Peptidoglycan polymer (n-1 subunits).
Boundary reactions, extracellular space, both ways: 1-hydroxy S-ibuprofen; 1-hydroxy S-ibuprofen-glucuronide; 1-OH-midazolam-glucuronide; 1-OH-midazolam; meso-2,6-Diaminoheptanedioate; 2-Dehydro-3-deoxy-D-gluconate; 2-hydroxy-atorvastatin-acid / ortho-hydroxy-atorvastatin acid; 2-hydroxy-atorvastatin-acyl-glucuronide; 2-hydroxy-atorvastatin-lactone / ortho-hydroxy-atorvastatin lactone; 2-hydroxy-atorvastatin-lactone-glucuronide; 2-hydroxy-S-ibuprofen; 2-hydroxy S-ibuprofen-glucuronide; 2-Hydroxycarbamazepine; 2-Hydroxy Carbamazepine Glucuronide; 2-Hydroxymetronidazole; 2-Hydroxymetronidazole Glucuronide; 3-hydroxy S-ibuprofen; 3-hydroxy S-ibuprofen-glucuronide; 3-methoxy-acetaminophen; 3-Hydroxycarbamazepine; 3-Hydroxy Carbamazepine Glucuronide; 3-Hydroxydesloratadine; 3-Hydroxydesloratadine Glucuronide; 3-Hydroxy N-Desethylamiodarone (3-Hydroxy_MDEA) (M8); 3-Hydroxy N-Desethylamiodarone Glucuronide (3-Hydroxy_MDEA_Glc) (M15); 3-Hydroxymorphinan; 3-Hydroxymorphinan O-Glucuronide; 4-Dehydroxytempol; 4-Dehydroxytempol 1-O-Glucuronide; 4-OH-midazolam-glucuronide; 4-Hydroxydiclofenac; 4-Hydroxydiclofenac Glucuronide; 4-Hydroxybenzyl Ketoprofen; 4-Hydroxybenzyl Ketoprofen Glucuronide; 4-Hydroxy Levamisole (M1); 4-Hydroxy Levamisole Glucuronide; 4-Hydroxymethamphetamine; 4-Hydroxymethamphetamine Glucuronide; 4-Hydroxypropanolol; 4-Hydroxypropranolol Glucuronide; 4-Hydroxytriazolam; 4-Hydroxy Triazolam Glucuronide; 4-Hydroxyvoriconazole; 4-Hydroxyvoriconazole Glucuronide; 4-OH-midazolam; 5-Hydroxy-Sulfapyridine; 5-Hydroxy-Sulfapyridine-O-Glucuronide; 5-hydroxy-fluvastatin; 5-hydroxy-fluvastatin-glucuronide; 6-beta-OH-gliclazide; 6-beta-OH-gliclazide-glucuronide; 6-hydroxy-fluvastatin; 6-hydroxy-fluvastatin-glucuronide; 7-Aminoclonazepam; 7-beta-OH-gliclazide; 7-beta-OH-gliclazide-glucuronide; 7-hydroxy-Efavirenz; 7-hydroxy-Efavirenz Glucuronide; 8,14-Dihydroxyefavirenz; 8,14-Dihydroxyefavirenz Glucuronide; 8-hydroxy-Efavirenz; 8-hydroxy-Efavirenz Glucuronide; chenodeoxycholate; N-Hydroxylated Phenacetin; N-Hydroxylated Phenacetin Glucuronide; R-6-Hydroxywarfarin; R-6-Hydroxywarfarin Glucuronate; R-7-Hydroxywarfarin; R-7-Hydroxy Warfarin Glucuronate; R-8-Hydroxywarfarin; R-8-Hydroxywarfarin Glucuronate; S-4-Hydroxywarfarin; S-4-Hydroxywarfarin Glucuronate; S-6-Hydroxywarfarin; S-6-Hydroxywarfarin Glucuronate; Acetate; Acetyl 4-Aminobenzoylglycine; Acetyl 4-Aminobenzoylglycine Glucuronide; Acetaldehyde; N-acetyl-D-glucosamine; acetaminophen/ paracetamol; Acetaminophen Glucuronide; Acetaminophen glucuronide; L-alanine; L-alanyl-L-aspartate; L-alanyl-L-glutamine; L-alanyl-L-glutamate; L-alanylglycine; L-alanyl-L-histidine; L-alanyl-L-leucine; L-alanyl-L-threonine; 4-Hydroxyalprazolam; 4-Hydroxyalprazolam Glucuronide; Alpha-Hydroxyalprazolam; Alpha-Hydroxyalprazolam Glucuronide; Desmethylalfentanil (AM14); Desmethylalfentanil Glucuronide (AM14 Glucuronide); AM1c (cyclosporine); AM1c-glucuronide (cyclosporine); N-(4-Hydroxyphenyl)Propanamide (AM5); N-(4-Hydroxyphenyl)Propanamide Glucuronide (AM5 Glucuronide); Desmethylnoralfentanil (AM6); Desmethylnoralfentanil Glucuronide (AM6 Glucuronide); Amiodarone; Carboxylamiodarone (M12); Carboxylamiodarone Glucuronide (M19); Amiodarone Glucuronide (M16); 4-Aminobenzoylglycine; 4-Aminobenzoylglycine Glucuronide; Oxidation Product Of M3 M6; Amantadine M6 Glucuronide; 7-Amino Nitrozepam; L-arabinose; Arbutin; L-arginine; atorvastatin-acid; atorvastatin-acyl-glucuronide / G2; atorvastatin-ether-glucuronide -G1; atorvastatin-lactone; atorvastatin-lactone-ether-glucuronide / G3; (Bis-(P-Hydroxyphenyl)-Pyridyl-2-Methane; Bis-(P-Hydroxy-Phenyl)-Pyridyl-2-Methane Glucuronide; BILR 355; BILR M10; BILR M12; BILR M14; BILR M15; BILR M16; BILR M7; Bosentan; Bosentan Glucuronide; Biotin; benzoate; Benzoic Acid Glucuronide; Benzamide; calcium(2+); S-carboxy ibuprofen; S-carboxy ibuprofen glucuronide; Carbamazepine; Carbamazepine Glucuronide; Cadmium; CD6168; CD6168 Glucuronide; cellobiose; L-cysteinylglycine; Chloramphenicol; Chloramphenicol 3-Glucuronide; Cholate; Chloride; Celecoxib.
Boundary reactions, extracellular space, both ways: Carboxycelecoxib; Carboxycelecoxib Glucuronide; Celecoxib Glucuronide; Clopidogrel Carboxylic Acid; Clopidogrel Acyl-Beta-D-Glucuronide; Carbon dioxide; Co2+; cerivastatin-M1; cerivastatin-M23; Cu2+; cerivastatin-M1-glucuronide; cerivastatin-M23-glucuronide; L-cysteine; Clonazepam; Deaminated Amiodarone (M5); Deaminated Amiodarone Glucuronide (M14); Diclofenac; Diclofenac Acyl Glucuronide; Di-N-Desethylamiodarone (DDEA); Di-N-Desethylamiodarone Glucuronide Conjugate (DDEA_Glc); Desmethylastemizole; Desmethylastemozole Glucuronide; glycochenodeoxycholate; Diacetyl; Digoxin; Digoxin 16-Glucuronide; Deleobuvir; Deleobuvir Glucuronide; 5-O-Desmethyl Donepezil; 6-O-Desmethyldonepezil; Donepezil Metabolite M11; Donepezil Metabolite M12; Donepezil Metabolite M13; Donepezil Metabolite M14; Donepezil Metabolite M9; Etravarine Dihydroxylated (M4, M5, M6); Etravarine Dihydroxylated Glucuronide; Dihydroxyvoriconazole; Dihydroxyvoriconazole Glucuronide; Dextrorphan; Dextrorphan O-Glucuronide; Efavirenz; Efavirenz Glucuronide; Eltrombopag; Eltrombopag Glucuronide (M2); Eltrombopag M3 (Glucuronide Conjugate); Eltrombopag M4 (Glucuronide Conjugate); Estradiol c; 17beta-estradiol 3-glucosiduronic acid; Estriol c; 16-Glucuronide-estriol; Estrone cytosol; estrone 3-glucosiduronic acid; Ethanol; Ezetimibe; Ezetimibe Glucuronide; Fe2+; Fe3+; Ferrichrome; Folate; Formate; D-Fructose; fluvastatin; fluvstatin-glucuronide; des-isopropyl-dihydro-fluvastatin-tetranor; des-isopropyl-dihydro-fluvastatin-tetranor-glucuronide; galactitol; D-Glucosamine; glycocholate; glucuronide-conjugate of 3-methoxy-acetaminophen; D-glucose; D-glucuronate; L-glutamine; Galantamine; Galantamine Glucuronide; Glycine; Glycyl-L-asparagine; Glycyl-L-aspartate; glycine betaine; Glycerol; Gly-Cys; Glycyl-L-glutamine; Glycyl-L-glutamate; Glycylleucine; Glycyl-L-methionine; Glycylphenylalanine; Glycylproline; Glycyl-L-tyrosine; Gemfibrozil; Gemfibrozil 1-O-Beta-Glucuronide; Gemfibrozil M1 (4-Ring Hydroxylated Metabolite); Gemfibrozil M2 (Benzyl Alcohol Metabolite); Gemfibrozil M3 (Benzoic Acid Metabolite); M3 Glucuronide; M2 Glucuronide; M1 Glucuronide; glucuronide-thiomethyl-acetaminophen conjugate; proton; Water; Hg2+; L-histidine; Hesperetin; Hesperetin 3,7-Diglucuronide; Hesperetin 3-O-Glucuronide (Aglycone Of Hesperidin); Hesperetin 3-O-Sulfate; Hesperetin 3-O-Glucuronide 7-Sulfate; Hesperetin 7-O-Glucuronide (Aglycone Of Hesperidin); Hesperetin 7-O-Sulfate; Hesperetin 7-O-Glucuronide 3-Sulfate; ibuprofen-S; ibuprofen acyl glucuronide; L-isoleucine; Indomethacin; Indomethacin Glucuronide; Indinavir; Indanyl Glucuronide M1; Isosorbide 5-Mononitrate; Isosorbide 5-Mononitrate 2-Beta-D-Glucuronide; potassium; Ketoprofen (2-(3-Benzoylphenyl)Propionic Acid); Ketoprofen Glucuronide; L-lactate; Lactose; L-leucine; Losartan-E3174/ losartan-M6; Losartan; Losartan-N1-glucuronide; Losartan-M4 (glucuronide derivative); Losartan-N2-glucuronide / Losartan-M7; Maltose; Maltohexaose; maltotriose; D-Mannose; mannotriose (beta-1,4); Midazolam; Midazolam Glucuronide; Midazolam-Glucuronide; D-Methionine; L-methionine; L-methionyl-L-alanine; L-methionine-R-sulfoxide; L-Methionine Sulfoxide; magnesium; Misonidazole; Misonidazole Glucuronide; Mn2+; D-Mannitol; Menaquinone 7; Morphine; Morphine 3-Glucuronide.
Boundary reactions, extracellular space, both ways: Morphine 6-Glucuronide; Metronidazole; Metronidazole Beta-D-Glucuronide; Sodium; Nitrosochloramphenicol; Ammonium; Nisoldipine (M5); Nisoldipine (M5) Glucuronide; Norverapamil; Norverapamil Glucuronide; Nitrazepam, Benzalin, Neozepam; O2; O-Desmethylepigalantamine; O-Desmethylepigalantamine Glucuronide; O-Desmethylgalantamine; O-Desmethylgalantamine Glucuronide; Etravarine Monohydroxylated (M1, M2, M3); Etravarine Monohydroxylated Glucuronide (M7); P-Hydroxyphenobarbital; Phenobarbital O-Glucuronide; Ornithine; Lead; L-phenylalanine; Protoheme; p-hydroxyphenylpropionic acid; 3-(3-Hydroxyphenyl)Propionate Glucuronide; Phenacetin Glucuronide; hydrogenphosphate; (R)-Pantothenate; L-proline; Probenecid; Probenecid Acyl Beta-D-Glucuronide; Prontosil; Prontosil Glucuronide; Propranolol; Propranolol Glucuronide; Paroxetine Mi; Paroxetine Mii; Paroxetine Mii Glucuronide; Paroxetine Mi Glucuronide; Putrescine; pitavastatin; pitavastatin-glucuronide; pravastatin; pravastatin glucuronide; Ubiquinone-8; R406; Lactam N-Glucuronide Of R406; R529; Glucuronide R529; Regorafenib; regorafenib-N-ß-glucuronide; Repaglinide; Repaglinide Acyl-Beta-D-Glucuronide; Riboflavin; SKF 104557 (N-Despropyl Ropinirole); SKF 104557 Carbamyl Glucuronide; SKF 96990; SKF 96990 Glucuronide; Hydroxy Ropinirole; SKF 89124 Glucuronide; rosuvastatin; rosuvastatin-glucuronide; Salicin; Sb-611855 (Intermediate Of M3); Sb_Y (Intermediate Of M4); D-glucitol; SCH 488128; SCH 57871; SCH 57871 Glucuronide; L-serine; Nw 1689 (N-Dealkylated Safinamide); Nw 1689 Acyl Glucuronide; Sulfathiazole; Sulfathiazole Glucuronide; Siroheme; simvastatin-acyl-glucuronide; 2-Sulfamoylacetylphenol; 2-Sulfamoylacetylphenol Glucuronide; simvastatin dihydroxy acid form; SN-38; SN38 glucuronide; sulfate; Spermidine; Sulfinpyrazone; Sulfinpyrazone Glucuronide; Sulfinpyrazone Sulfone; Sulfinpyrazone Sulfone Glucuronide; Sitagliptin; Sitagliptin M3 (Ether Glucuronide Conjugate Of A Hydroxylated Derivative); Sitagliptin M4 (N-Carbomyl Glucuronide Conjugate); Stachyose; Succinate; Sucrose; N-(2-Methyl-3-Chlorophenyl)-Anthranilic Acid; Taurine; taurocholate; taurochenodeoxycholate; Troglitazone; Troglitazone Glucuronide; Thiamin; thiomethyl-sulphoxide-conjugate-acetaminophen; Tolfenamic Acid; Tolfenamic Acid 1A; Tolfenamic Acid 1B; Tolfenamic Acid 1X; Tolfenamic Acid 2; Tolfenamic Acid 2A; Tolfenamic Acid 3; Tolfenamic Acid 4; N-(2-Hydroxymethyl-3-Chlorophenyl)-Anthranilic Acid; N-(2-Hydroxymethyl-3-Chloro-4-Hydroxyphenyl)-Anthranilic Acid; N-(2-Formyl-3-Chlorophenyl) Anthranilic Acid; N-(2-Methyl-3- Chloro-4-Hydroxyphenyl)-Anthranilic Acid; Tolfenamic Acid M4A; N-(2-Methyl-3-Chloro-5-Hydroxyphenyl)-Anthranilic Acid; Tolfenamic Acid M5A; Tolfenamic Acid M5B; N-(2-Carboxy-3-Chlorophenyl)-Anthranilic Acid; N-(2-Methyl-3-Chloro-4-Metoxyphenyl)-Anthranilic Acid; Telmisartan; Telmisartan Glucuronide; thiomethyl-conjugate-acetaminophen; Tolcapone; Tolcapone N-Acetyl Amino Metabolite; Tolcapone N-Acetyl Amino Glucuronide; Tolcapone Amine Derivative; Tolcapone Amine Glucuronide; Tolcapone 3-Beta-D-Glucuronide; Tempol 1-O-Glucuronide And 4-O-Glucoside; Tempol 4-O-Glucoside; Tempol 4-O-Glucuronide; Tempol Hydroxylamine; Trehalose; L-tryptophan; thiomethyl-sulphoxide-acetaminophen-glucuronide; L-tyrosine; uracil; L-valine; Xanthine; aldehydo-D-xylose; Zinc.

Subsystem: Exchange/demand reaction